Path2Models BMID000000140346: Streptomycin biosynthesis
Organism: Blochmannia floridanus
3 reactions and 3 genes.
The model assigns no subsystems; reactions are grouped by the KEGG pathway of their KEGG reaction, so a group may be only a fragment of its pathway. Arrows are two-way because the pipeline did not curate directions.

1. alpha-D-Glucose 1-phosphate 1,6-phosphomutase, EC 5.4.2.2, 5.4.2.5
   beta-D-glucose 6-phosphate(2-) ⇌ alpha-D-glucose 1-phosphate(2-)  (intracellular)
   Genes: Bfl326

2. 1D-myo-inositol-3-phosphate lyase (isomerizing), EC 5.5.1.4
   beta-D-glucose 6-phosphate(2-) ⇌ 1D-myo-inositol 3-phosphate(2-)  (intracellular)

3. 1D-myo-Inositol 3-phosphate phosphohydrolase, EC 3.1.3.25
   H2O + 1D-myo-inositol 3-phosphate(2-) ⇌ myo-inositol + phosphate  (intracellular)
   Genes: Bfl535 or MetaCyc_GHF7_535_MONOMER